Starch and sucrose metabolism in unclassified Dialister (metagenomic species pangenome msp_1036)
Subsystem of Gut microbiome atlas model msp_1036, a genome-scale metabolic model of unclassified Dialister (metagenomic species pangenome msp_1036). It holds 7 reactions.
The model file names no subsystems; reactions are grouped by the subsystem or pathway that their identifiers have in BiGG, VMH, KEGG or MetaCyc, so a group may be only a fragment of its pathway.

1. beta-D-Glucoside glucohydrolase (rxn00020), EC 3.2.1.21
   H2O + CELB -> 2 beta-D-Glucose  (cytosol)

2. alpha-D-Glucoside glucohydrolase (rxn00022), EC 3.2.1.20
   H2O + Maltose -> 2 D-Glucose  (cytosol)

3. 1,4-beta-D-Glucan glucohydrolase (rxn00222), EC 3.2.1.74, 3.2.1.21
   H2O + CELB -> 2 D-Glucose  (cytosol)

4. ATP:alpha-D-glucose-1-phosphate adenyltransferase (rxn00695), EC 2.7.7.27
   ATP + Glucose-1-phosphate <-> PPi + ADPglucose  (cytosol)

5. UDPglucuronate 4-epimerase (rxn01008), EC 5.1.3.6
   UDPglucuronate <-> UDPgalacturonate  (cytosol)

6. beta-D-Glucose 1-phosphate 1,6-phosphomutase (rxn01967), EC 5.4.2.6
   beta-D-Glucose 1-phosphate <-> beta-D-Glucose 6-phosphate  (cytosol)

7. D-Glucoside glucohydrolase (rxn06403), EC 3.2.1.21
   H2O + D-Glucoside -> D-Glucose + ROH  (cytosol)